A KEGG organism pathway
Organism: Occallatibacter bavaricus (Prokaryotes > Bacteria > Acidobacteriota > Occallatibacter)
The steps and any description are KEGG's general ones. This genome's genes are matched to them by orthology.
Only part of this genome's gene assignments is listed here.

Reactions:
L-Methionine => S-Adenosyl-L-methionine. Orthophosphate + Diphosphate + S-Adenosyl-L-methionine <=> ATP + L-Methionine + H2O (R00177, EC 2.5.1.6). Catalysed by S-adenosylmethionine synthetase: metK (P8935_11555).

Name of this pathway: Biosynthesis of various plant secondary metabolites - Occallatibacter bavaricus
KEGG pathway obv00999
Class: Metabolism > Biosynthesis of other secondary metabolites
